MapMan bin: RNA biosynthesis > RNA polymerase II-dependent transcription > transcription co-activation > TAF module shared with SAGA/TFIId complexes > component TAF9
Species: Trifolium pratense
Database: MapMan bin assignment (PLAZA 5.0)
Identifier: 15.3.4.1.3
Parent bin: RNA biosynthesis > RNA polymerase II-dependent transcription > transcription co-activation > TAF module shared with SAGA/TFIId complexes

Genes assigned to this bin (3):
- TPR.G10895
- TPR.G12685
- TPR.G18581
